Ergosterol biosynthesis in Colletotrichum tanaceti

Class: Steroid metabolism. Proteins placed by automatic annotation (unreviewed entries).

Other members. Genes: erg-1 (CTA1_4975, A0A4U6WZE3)
